# Novobiocin biosynthesis - Microbacterium hominis
KEGG pathway mhos00401
Organism: Microbacterium hominis (Prokaryotes > Bacteria > Actinomycetota > Microbacterium)
Derived from the reference map by orthology, which does not show that the pathway is active here.
Only part of this genome's gene assignments is listed here.
Class: Metabolism > Biosynthesis of other secondary metabolites

Reactions
- L-Tyrosine <=> 3-(4-Hydroxyphenyl)pyruvate. L-Tyrosine + 2-Oxoglutarate <=> 3-(4-Hydroxyphenyl)pyruvate + L-Glutamate (R00734, EC 2.6.1.1, 2.6.1.9). Catalysed by aspartate aminotransferase: CXR34_04515; histidinol-phosphate aminotransferase: CXR34_12415.
